# Cell wall organisation > cutin and suberin > cuticular lipid formation

Organism: Zea mays
Source: MapMan bin assignment (MapMan store resource 537)

Cell wall organisation > cutin and suberin > cuticular lipid formation > fatty acyl omega-hydroxylase (CYP86A) (4):
LOC100192011, LOC100192044, LOC100273463, LOC100501810

Cell wall organisation > cutin and suberin > cuticular lipid formation > fatty acyl in-chain hydroxylase (CYP77A) (1):
- LOC100193602 (uncharacterized LOC100193602)

Cell wall organisation > cutin and suberin > cuticular lipid formation > very-long-chain fatty acyl omega-hydroxylase (CYP86B) (2):
- LOC100217282 (uncharacterized LOC100217282)
- LOC100501739 (uncharacterized LOC100501739)

Cell wall organisation > cutin and suberin > cuticular lipid formation > omega-hydroxy fatty acyl dehydrogenase (HOTHEAD) (1):
LOC100281523

Cell wall organisation > cutin and suberin > cuticular lipid formation > monoacylglyceryl ester monomer biosynthesis (2):
LOC100191740, LOC100280283

Cell wall organisation > cutin and suberin > cuticular lipid formation > acyl-reduction pathway (6):
- LOC100285021 (male sterility protein 2)
- LOC100273076 (uncharacterized LOC100273076)
- LOC100501369 (Fatty acyl-CoA reductase 1)
- LOC100272790 (uncharacterized LOC100272790)
- LOC103651350 (O-acyltransferase WSD1)
- LOC103643196 (fatty acyl-CoA reductase 1)

Cell wall organisation > cutin and suberin > cuticular lipid formation > alkane-forming pathway (18):
LOC100126901, LOC100191335, LOC100192547, LOC100216924, LOC100272754, LOC100273712, LOC100273958, LOC100280261, LOC100280351, LOC100381910, LOC100382841, LOC100383035, LOC103625878, LOC103627487, LOC109943508, LOC109943550, LOC542154, Zm00001d035685

Cell wall organisation > cutin and suberin > cuticular lipid formation > epoxidation (7):
LOC100191966 LOC100193450 LOC100273592 LOC100281378 LOC100282504 LOC100283845 LOC100286370

Identifier: 21.9.1
Parent bin: Cell wall organisation > cutin and suberin
Child terms with annotated genes: Cell wall organisation > cutin and suberin > cuticular lipid formation > fatty acyl omega-hydroxylase (CYP86A) (4); Cell wall organisation > cutin and suberin > cuticular lipid formation > fatty acyl in-chain hydroxylase (CYP77A) (1); Cell wall organisation > cutin and suberin > cuticular lipid formation > very-long-chain fatty acyl omega-hydroxylase (CYP86B) (2); Cell wall organisation > cutin and suberin > cuticular lipid formation > omega-hydroxy fatty acyl dehydrogenase (HOTHEAD) (1); Cell wall organisation > cutin and suberin > cuticular lipid formation > monoacylglyceryl ester monomer biosynthesis (2); Cell wall organisation > cutin and suberin > cuticular lipid formation > acyl-reduction pathway (6); Cell wall organisation > cutin and suberin > cuticular lipid formation > alkane-forming pathway (18); Cell wall organisation > cutin and suberin > cuticular lipid formation > epoxidation (7)
